Bladder cancer
Pan troglodytes pathway, WikiPathways WP2828
This pathway was inferred from Homo sapiens pathway WP2828.gpml (WP2828_r140995) with a 93.0% conversion rate.
Classified as: cancer pathway; bladder urothelial cell; cancer; papillary renal cell carcinoma; urinary bladder cancer; bladder disease; disease pathway

The urothelium covers the luminal surface of almost the entire urinary tract, extending from the renal pelvis, through the ureter and bladder, to the proximal urethra. The majority of urothelial carcinomas are bladder carcinomas, and urothelial carcinomas of the renal pelvis and ureter account for only approximately 7% of the total. Urothelial tumors arise and evolve through divergent phenotypic pathways. Some tumors progress from urothelial hyperplasia to low-grade non-invasive superficial papillary tumors. More aggressive variants arise either from flat, high-grade carcinoma in situ (CIS) and progress to invasive tumors, or they arise de novo as invasive tumors. Low-grade papillary tumors frequently show a constitutive activation of the receptor tyrosine kinase-Ras pathway, exhibiting activating mutations in the HRAS and fibroblast growth factor receptor 3 (FGFR3) genes. In contrast, CIS and invasive tumors frequently show alterations in the TP53 and RB genes and pathways. Invasion and metastases are promoted by several factors that alter the tumor microenvironment, including the aberrant expression of  E-cadherins (E-cad), matrix metalloproteinases (MMPs), angiogenic factors such as vascular endothelial growth factor (VEGF). Phosphorylation sites were added based on information from PhosphoSitePlus (R), https://www.phosphosite.org.

Proteins on this pathway have targeted assays available via the CPTAC Assay Portal.

How the pathway is wired:
- HRAS -> (BRAF, RAF1, ARAF)
- (BRAF, RAF1, ARAF) -> (MAP2K1 {P at Ser218, P at Ser222}, MAP2K2 {P at Ser226, P at Ser222})
- (MAP2K1 {P at Ser218, P at Ser222}, MAP2K2 {P at Ser226, P at Ser222}) -> MAPK1 {P at Tyr187, P at Thr185}
- MAPK1 {P at Tyr187, P at Thr185} -> RPS6KA5 {P at Thr581} [nucleus]
- RPS6KA5 {P at Thr581} [nucleus] drives transcription or translation of MYC [nucleus]
- MYC [nucleus] drives transcription or translation of (CCND1, CDK4)
- Normal urothelium -> Hyperplasia (dashed line)
- Hyperplasia -> Low-grade non-invasive papillary tumor (dashed line)
- Low-grade non-invasive papillary tumor -> Recurrence (dashed line)
- Recurrence -> Invasive tumor (High-grade) (dashed line)
- Invasive tumor (High-grade) -> Metastasis (dashed line)
- Normal urothelium -> CIS / dysplasia (dashed line)
- CIS / dysplasia -> Invasive tumor (High-grade) (dashed line)
- FGFR3 -> (HRAS, NRAS, KRAS) (dashed line)
- (HRAS, NRAS, KRAS) -> (BRAF, RAF1, ARAF)
- (HRAS, NRAS, KRAS) -> PI3K (PMID 24122582)
- Promoter methylation [nucleus] drives transcription or translation of (DAPK1, DAPK2, DAPK3)
- Promoter methylation [nucleus] drives transcription or translation of RASSF1 [nucleus]
- Promoter methylation [nucleus] drives transcription or translation of CDKN2A [nucleus]
- (DAPK1, DAPK2, DAPK3) => (DAPK1, DAPK2, DAPK3)
- (DAPK1, DAPK2, DAPK3) -| MAPK1 {P at Tyr187, P at Thr185}
- RASSF1 [nucleus] => RASSF1
- RASSF1 -| (HRAS, NRAS, KRAS)
- CDKN2A [nucleus] -| MDM2 [nucleus]
- MDM2 [nucleus] -| TP53 [nucleus]
- TP53 [nucleus] drives transcription or translation of CDKN1A [nucleus]
- TP53 [nucleus] drives transcription or translation of THBS1 [nucleus]
- CDKN1A [nucleus] -| (CCND1, CDK4)
- THBS1 [nucleus] -> [Angiogenesis] [nucleus] (dashed line)
- CDKN2A [nucleus] -| (CCND1, CDK4)
- CCND1 [nucleus] -> RB1 {P at Ser780} [nucleus]
- RB1 {P at Ser780} [nucleus] binds E2F1 [nucleus]
- E2F1 [nucleus] -> G1/S progression [nucleus]
- SRC <=> UPK3A
- SRC => (MMP2, MMP9)
- (MMP2, MMP9) => HBEGF
- HBEGF -> EGFR
- EGFR -> [ErbB signaling pathway] (dashed line)
- [ErbB signaling pathway] drives transcription or translation of VEGFA [nucleus]
- [ErbB signaling pathway] drives transcription or translation of (MMP1, MMP2, MMP9)
- [ErbB signaling pathway] drives transcription or translation of CXCL8 [nucleus]
- VEGFA [nucleus] -> Endothelial cell proliferation [nucleus] (dashed line)
- VEGFA [nucleus] -> Endothelial cell migration [nucleus] (dashed line)
- Endothelial cell proliferation [nucleus] -> [Angiogenesis] [nucleus] (dashed line)
- Endothelial cell migration [nucleus] -> [Angiogenesis] [nucleus] (dashed line)
- (MMP1, MMP2, MMP9) -> Degradation of extracellular matrix [nucleus] (dashed line)
- Degradation of extracellular matrix [nucleus] -> Endothelial cell migration [nucleus] (dashed line)
- CXCL8 [nucleus] -> Chemoattraction of endothelial cells [nucleus] (dashed line)
- Chemoattraction of endothelial cells [nucleus] -> Endothelial cell migration [nucleus] (dashed line)
- MMP2 => UPK3A
- EGF -> (EGFR, ERBB2)
- ERBB2 -> (HRAS, NRAS, KRAS) (dashed line)
- Reduced expression -> CDH1 (dashed line)
- CDH1 -> Defect in cell-cell adhesion (dashed line)
- TYMP -> Oxidative stress (dashed line)
- Oxidative stress drives transcription or translation of VEGFA [nucleus]
- Oxidative stress drives transcription or translation of (MMP1, MMP2, MMP9)
- Oxidative stress drives transcription or translation of CXCL8 [nucleus]

Also drawn, without a connecting line: (PIK3R2, PIK3R1)

Members (40): DAPK1, CCND1, E2F1, VEGFA, FGFR3, EGF, MYC, CDH1, DAPK2, THBS1, EGFR, CDKN1A, RPS6KA5, CDKN2A, CXCL8, ERBB2, PIK3R2, MMP1, BRAF, MDM2, DAPK3, HRAS, TP53, TYMP, RB1, PIK3R1, RASSF1, CDK4, NRAS, KRAS, RAF1, ARAF, MMP2, MMP9, HBEGF, UPK3A, SRC, MAP2K1, MAP2K2, MAPK1

Linked pathways: p53 signaling pathway; ErbB signaling pathway; Cell cycle; MAPK signaling pathway; Adherens junction; VEGF signaling pathway; Angiogenesis
Diagram labels: Urothelial cell; Legend; Activating mutation; Nucleus; Inactivating mutation
Notes on components:
- MYC: "C-MYC" originally
Literature for components:
- FGFR3: PMID 16474624, 22899908, 23175443
- PIK3R1: PMID 22417847
References:
- Hornbeck PV et al. (2015) PhosphoSitePlus, 2014: mutations, PTMs and recalibrations. Nucleic Acids Res. PMID 25514926
- Juanpere N et al. (2012) Mutations in FGFR3 and PIK3CA, singly or combined with RAS and AKT1, are associated with AKT but not with MAPK pathway activation in urothelial bladder cancer. Hum Pathol. PMID 22417847
- Williams SV et al. (2013) Oncogenic FGFR3 gene fusions in bladder cancer. Hum Mol Genet. PMID 23175443
- di Martino E et al. (2012) A Decade of FGF Receptor Research in Bladder Cancer: Past, Present, and Future Challenges. Adv Urol. PMID 22899908
- Calderaro J et al. (2014) PI3K/AKT pathway activation in bladder carcinogenesis. Int J Cancer. PMID 24122582
- Wolf EM et al. (2005) Mechanisms of Disease: genetic and epigenetic alterations that drive bladder cancer. http://www.ncbi.nlm.nih.gov/pubmed/16474624. PMID 16474624
- Bladder Cancer Pathway http://www.genome.jp/dbget-bin/www_bget?pathway:map05219. KEGG Pathway map05219